Oxidative phosphorylation in Vibrio proteolyticus NBRC 13287

Class: Energy metabolism. Proteins placed by automatic annotation (unreviewed entries).

Member: cytochrome-c oxidase (EC 7.1.1.9). Genes: ccoN (VPR01S_01_00430, U2ZC39), coxA (VPR01S_12_00280, U3A3E8)
  4 Fe(II)-[cytochrome c] + O2 + 8 H(+)(in) = 4 Fe(III)-[cytochrome c] + 2 H2O + 4 H(+)(out) [RHEA:11436]
Other members. Genes: ccoP (VPR01S_01_00460, U3B5Y7)
